Spermidine biosynthesis in Streptomyces cyaneochromogenes

Class: Amine and polyamine biosynthesis. Proteins placed by automatic annotation (unreviewed entries).

Sub-pathway: spermidine from putrescine
Step 1 of 1: spermidine synthase (EC 2.5.1.16). Genes: speE (EJ357_25255, A0A3Q9EQ12)
  S-adenosyl 3-(methylsulfanyl)propylamine + putrescine = S-methyl-5'-thioadenosine + spermidine + H(+) [RHEA:12721]
